A KEGG organism pathway
Organism: Rhizobium bangladeshense (Prokaryotes > Bacteria > Alphaproteobacteria > Rhizobium)
The steps and any description are KEGG's general ones. This genome's genes are matched to them by orthology.
Only part of this genome's gene assignments is listed here.

Reactions
* Formaldehyde => Formate. Formaldehyde + NAD+ + H2O <=> Formate + NADH + H+ (R00604, EC 1.2.1.46). Catalysed by glutathione-independent formaldehyde dehydrogenase: fdhA (J2J98_28765).
* Chloroacetaldehyde => Chloroacetic acid. Chloroacetaldehyde + NAD+ + H2O <=> Chloroacetic acid + NADH + H+ (R05286, EC 1.2.1.3). Catalysed by aldehyde dehydrogenase (NAD+): J2J98_08845, J2J98_23265.
* Chloroacetic acid => Glycolate. Chloroacetic acid + H2O <=> Glycolate + Hydrochloric acid (R05287, EC 3.8.1.2, 3.8.1.3). Catalysed by 2-haloacid dehalogenase: J2J98_04905, J2J98_23245; haloacetate dehalogenase: J2J98_23565.
* trans-3-Chloro-2-propene-1-ol => trans-3-Chloroallyl aldehyde. trans-3-Chloro-2-propene-1-ol + NAD+ <=> trans-3-Chloroallyl aldehyde + NADH + H+ (R05233, EC 1.1.1.1). Catalysed by S-(hydroxymethyl)glutathione dehydrogenase / alcohol dehydrogenase: J2J98_11180, J2J98_23005; alcohol dehydrogenase, propanol-preferring: adhP (J2J98_02895), J2J98_02900, J2J98_29730.
* trans-3-Chloroallyl aldehyde => trans-3-Chloroacrylic acid. trans-3-Chloroallyl aldehyde + H2O <=> trans-3-Chloroacrylic acid + 2 H+ (R05237, EC 1.2.1.3). Catalysed by aldehyde dehydrogenase (NAD+): J2J98_08845, J2J98_23265.
* cis-3-Chloro-2-propene-1-ol => cis-3-Chloroallyl aldehyde. cis-3-Chloro-2-propene-1-ol + NAD+ <=> cis-3-Chloroallyl aldehyde + NADH + H+ (R05234, EC 1.1.1.1). Catalysed by S-(hydroxymethyl)glutathione dehydrogenase / alcohol dehydrogenase: J2J98_11180, J2J98_23005; alcohol dehydrogenase, propanol-preferring: adhP, J2J98_02900, J2J98_29730.
* cis-3-Chloroallyl aldehyde => cis-3-Chloroacrylic acid. cis-3-Chloroallyl aldehyde + H2O <=> cis-3-Chloroacrylic acid + 2 H+ (R05238, EC 1.2.1.3). Catalysed by aldehyde dehydrogenase (NAD+): J2J98_08845, J2J98_23265.
* Acetylene => Ethylene. Acetylene + Reduced ferredoxin + 2 H+ + ATP + H2O <=> Ethylene + Oxidized ferredoxin + ADP + Orthophosphate (R05496, EC 1.18.6.1). Catalysed by nitrogenase molybdenum-iron protein alpha chain: nifD (J2J98_26095); nitrogenase iron protein NifH: nifH (J2J98_26100); nitrogenase molybdenum-iron protein beta chain: nifK (J2J98_26090).

The pathway described above: Chloroalkane and chloroalkene degradation - Rhizobium bangladeshense
KEGG pathway rban00625
Class: Metabolism > Xenobiotics biodegradation and metabolism
